Pyrimidine metabolism in Actinokineospora enzanensis DSM 44649
Subsystem of EMBL GEMs Actinokineospora enzanensis DSM 44649, a genome-scale metabolic model of Actinokineospora enzanensis DSM 44649. It holds 3 reactions and 2 genes.
The model file names no subsystems; reactions are grouped by the subsystem or pathway that their identifiers have in BiGG, VMH, KEGG or MetaCyc, so a group may be only a fragment of its pathway.

1. DCTP deaminase (DCTPD2), EC 3.5.4.13
   CTP + H+ + H2O -> Ammonium + UTP  (cytosol)
   Genes: WP_018684351.1

2. ITP:cytidine 5'-phosphotransferase (ITCY), EC 2.7.1.48
   Cytidine + ITP -> CMP + H+ + IDP  (cytosol)
   Genes: WP_018686758.1

3. Uridine kinase (ITP:Uridine) (URIK3), EC 2.7.1.48
   ITP + Uridine -> H+ + IDP + UMP  (cytosol)
   Genes: WP_018686758.1

Genes: WP_018684351.1, WP_018686758.1